MapMan bin: Protein modification > phosphorylation > STE protein kinase superfamily > protein kinase (MAPKK)
Species: Triticum aestivum
Database: MapMan bin assignment (PLAZA 5.0)
Identifier: 18.4.2.1
Parent bin: Protein modification > phosphorylation > STE protein kinase superfamily

Genes assigned to this bin (37):
LOC123067260, LOC123081753, LOC123083933, LOC123088038, LOC123088151, LOC123089933, LOC123093521, LOC123094355, LOC123094356, LOC123095050, LOC123096602, LOC123098189, LOC123098616, LOC123098798, LOC123099482, LOC123099485, LOC123099486, LOC123102938, LOC123111100, LOC123114480, LOC123120094, LOC123123894, LOC123135936, LOC123138834, LOC123145816,
LOC123150605, LOC123151445, LOC123160064, LOC123164761, LOC123167304, TraesCS1A03G0953400, TraesCS1D03G0929300, TraesCS4A03G0690500, TraesCS4A03G0690700, TraesCS4A03G0691100, TraesCS4A03G0691500, TraesCS4B03G0105500
